ZNF462: predicted functional interactions
Reactome functional interaction network. Organism: Homo sapiens.

- ZNF462 has a predicted functional interaction (classifier score) with CBX3 (0.91), CRX (0.91), EHMT2 (0.91), FEV (0.91), TEAD1 (0.91), WDR5 (0.91).